Pyrimidine metabolism in Halogeometricum borinquense DSM 11551
Subsystem of KBase model GCF_000172995.2, a genome-scale metabolic model of Halogeometricum borinquense DSM 11551. It holds 44 reactions and 36 genes.
The model file names no subsystems; reactions are grouped by the subsystem or pathway that their identifiers have in BiGG, VMH, KEGG or MetaCyc, so a group may be only a fragment of its pathway.

1. ATP:CMP phosphotransferase (rxn00364_c0), EC 2.7.4.14, 2.7.4.25
   ATP + CMP + H+ <-> ADP + CDP  (cytosol)
   Genes: cmk [HBOR_RS04250] and cmk [HBOR_RS04440]

2. 2'-Deoxycytidine diphosphate:oxidized-thioredoxin 2'-oxidoreductase (rxn06076_c0), EC 1.17.4.1
   CDP + trdrd -> H2O + dCDP + trdox  (cytosol)
   Genes: HBOR_RS16690 or HBOR_RS16695

3. ATP:dCDP phosphotransferase (rxn01673_c0), EC 2.7.4.6
   ATP + dCDP <-> ADP + dCTP  (cytosol)
   Genes: ndk [HBOR_RS05830]

4. dCTP aminohydrolase (rxn01672_c0), EC 3.5.4.13
   H2O + H+ + dCTP -> NH3 + dUTP  (cytosol)
   Genes: dcd [HBOR_RS12305]

5. ATP:dUDP phosphotransferase (rxn01678_c0), EC 2.7.4.6
   ATP + dUDP <-> ADP + dUTP  (cytosol)
   Genes: ndk [HBOR_RS05830]

6. dUTP nucleotidohydrolase (rxn01519_c0), EC 3.6.1.19, 3.6.1.23
   H2O + dUTP -> PPi + 2 H+ + dUMP  (cytosol)
   Genes: HBOR_RS02660

7. ATP:deoxyuridine 5'-phosphotransferase (rxn01518_c0), EC 2.7.1.21
   ATP + Deoxyuridine <-> ADP + H+ + dUMP  (cytosol)
   Genes: HBOR_RS06780

8. 2'-Deoxyuridine 5'-monophosphate phosphohydrolase (rxn01521_c0), EC 3.1.3.5
   H2O + dUMP -> Phosphate + Deoxyuridine  (cytosol)
   Genes: HBOR_RS05505 or (surE [HBOR_RS09205] and surE [HBOR_RS00230])

9. 5,10-Methylenetetrahydrofolate:dUMP C-methyltransferase (rxn01520_c0), EC 2.1.1.45
   5-10-Methylenetetrahydrofolate + dUMP -> dTMP + Dihydrofolate  (cytosol)
   Genes: thyA [HBOR_RS06975]

10. Thymidylate 5'-phosphohydrolase (rxn01145_c0), EC 3.1.3.35, 3.1.3.5
   H2O + dTMP -> Phosphate + Thymidine  (cytosol)
   Genes: HBOR_RS05505

11. thymidine:phosphate deoxy-alpha-D-ribosyltransferase (rxn01146_c0), EC 2.4.2.2, 2.4.2.4
   Phosphate + Thymidine <-> Thymine + deoxyribose-1-phosphate  (cytosol)
   Genes: HBOR_RS10425

12. ATP:thymidine 5'-phosphotransferase (rxn01143_c0), EC 2.7.1.21
   ATP + Thymidine <-> ADP + H+ + dTMP  (cytosol)
   Genes: HBOR_RS06780

13. ATP:dTMP phosphotransferase (rxn01513_c0), EC 2.7.4.12, 2.7.4.13, 2.7.4.9
   ATP + H+ + dTMP <-> ADP + dTDP  (cytosol)
   Genes: tmk [HBOR_RS03110] and HBOR_RS03680

14. ATP:dTDP phosphotransferase (rxn01512_c0), EC 2.7.4.6
   ATP + dTDP <-> ADP + TTP  (cytosol)
   Genes: ndk [HBOR_RS05830]

15. ATP:dCMP phosphotransferase (rxn01219_c0), EC 2.7.4.14, 2.7.4.25
   ATP + H+ + dCMP <-> ADP + dCDP  (cytosol)
   Genes: cmk [HBOR_RS04250] and cmk [HBOR_RS04440]

16. NADPH:oxidized-thioredoxin oxidoreductase (rxn05289_c0), EC 1.6.4.5, 1.8.1.9
   NADPH + H+ + trdox <-> NADP + trdrd  (cytosol)
   Genes: HBOR_RS11765 and HBOR_RS16635 and HBOR_RS10235 and HBOR_RS18930 and HBOR_RS10840 and HBOR_RS16735 and HBOR_RS10670 and HBOR_RS15930

17. 2'-Deoxyuridine 5'-diphosphate:oxidized-thioredoxin 2'-oxidoreductase (rxn06075_c0), EC 1.17.4.1
   UDP + trdrd -> H2O + dUDP + trdox  (cytosol)
   Genes: HBOR_RS16690 or HBOR_RS16695

18. ATP:CDP phosphotransferase (rxn00409_c0), EC 2.7.4.6
   ATP + CDP <-> ADP + CTP  (cytosol)
   Genes: ndk [HBOR_RS05830]

19. UTP:ammonia ligase(ADP-forming) (rxn00410_c0), EC 6.3.4.2
   ATP + NH3 + UTP <-> ADP + Phosphate + CTP + 2 H+  (cytosol)
   Genes: HBOR_RS04580

20. CTP aminohydrolase (rxn00407_c0), EC 3.5.4.13
   H2O + CTP + H+ -> NH3 + UTP  (cytosol)
   Genes: dcd [HBOR_RS12305]

21. UTP:L-glutamine amido-ligase (ADP-forming) (rxn00412_c0), EC 6.3.4.2
   H2O + ATP + L-Glutamine + UTP -> ADP + Phosphate + L-Glutamate + CTP + 2 H+  (cytosol)
   Genes: HBOR_RS04580

22. UTP:cytidine 5'-phosphotransferase (rxn00368_c0), EC 2.7.1.48
   UTP + Cytidine <-> UDP + CMP + H+  (cytosol)
   Genes: udk [HBOR_RS06125]

23. ATP:UDP phosphotransferase (rxn00117_c0), EC 2.7.4.6
   ATP + UDP <-> ADP + UTP  (cytosol)
   Genes: ndk [HBOR_RS05830]

24. 2'-Deoxycytidine 5'-monophosphate phosphohydrolase (rxn01218_c0), EC 3.1.3.-, 3.1.3.5
   H2O + dCMP -> Phosphate + Deoxycytidine  (cytosol)
   Genes: HBOR_RS05505

25. Deoxycytidine aminohydrolase (rxn01800_c0), EC 3.5.4.14, 3.5.4.5
   H2O + H+ + Deoxycytidine -> NH3 + Deoxyuridine  (cytosol)
   Genes: cdd [HBOR_RS07935]

26. Orotidine-5'-phosphate:diphosphate phospho-alpha-D-ribosyl-transferase (rxn01362_c0), EC 2.4.2.10
   PRPP + Orotate -> PPi + H+ + Orotidylic acid  (cytosol)
   Genes: pyrE [HBOR_RS13715]

27. orotidine-5'-phosphate carboxy-lyase (UMP-forming) (rxn00710_c0), EC 4.1.1.23
   H+ + Orotidylic acid -> CO2 + UMP  (cytosol)
   Genes: pyrF [HBOR_RS04850]

28. Uridine 5'-monophosphate phosphohydrolase (rxn00708_c0), EC 3.1.3.5
   H2O + UMP -> Phosphate + Uridine  (cytosol)
   Genes: HBOR_RS05505

29. Uridine:phosphate alpha-D-ribosyltransferase (rxn01366_c0), EC 2.4.2.2, 2.4.2.3
   Phosphate + Uridine <-> Uracil + Ribose 1-phosphate  (cytosol)
   Genes: HBOR_RS07940 and HBOR_RS04640

30. uracil hydro-lyase (adding D-ribose 5-phosphate;pseudouridine-5'-phosphate-forming) (rxn00776_c0), EC 3.2.-.-, 4.2.1.70
   Uracil + ribose-5-phosphate -> H2O + Pseudouridine 5'-phosphate  (cytosol)
   Genes: truA [HBOR_RS02185]

31. UMP:diphosphate phospho-alpha-D-ribosyltransferase (rxn00711_c0), EC 2.4.2.9
   Uracil + PRPP -> PPi + H+ + UMP  (cytosol)
   Genes: upp [HBOR_RS01305]

32. GTP:uridine 5'-phosphotransferase (rxn00713_c0), EC 2.7.1.48
   GTP + Uridine <-> GDP + H+ + UMP  (cytosol)
   Genes: udk [HBOR_RS06125]

33. ATP:uridine 5'-phosphotransferase (rxn00709_c0), EC 2.7.1.48
   ATP + Uridine <-> ADP + H+ + UMP  (cytosol)
   Genes: udk [HBOR_RS06125]

34. ITP:uridine 5'-phosphotransferase (rxn00715_c0), EC 2.7.1.48
   ITP + Uridine <-> H+ + IDP + UMP  (cytosol)
   Genes: udk [HBOR_RS06125]

35. ITP:cytidine 5'-phosphotransferase (rxn00707_c0), EC 2.7.1.48
   ITP + Cytidine <-> CMP + H+ + IDP  (cytosol)
   Genes: cmk [HBOR_RS04250] and cmk [HBOR_RS04440]

36. ATP:UMP phosphotransferase (rxn00119_c0), EC 2.7.4.14, 2.7.4.22, 2.7.4.4
   ATP + H+ + UMP -> ADP + UDP  (cytosol)

37. (S)-Dihydroorotate amidohydrolase (rxn01465_c0), EC 3.5.2.3
   H2O + S-Dihydroorotate <-> H+ + N-Carbamoyl-L-aspartate  (cytosol)
   Genes: HBOR_RS01910

38. Cytidine-5'-monophosphate phosphohydrolase (rxn00363_c0), EC 3.1.3.5, 3.1.3.91
   H2O + CMP -> Phosphate + Cytidine  (cytosol)
   Genes: HBOR_RS05505

39. GTP:cytidine 5'-phosphotransferase (rxn00369_c0), EC 2.7.1.-, 2.7.1.48
   GTP + Cytidine <-> GDP + CMP + H+  (cytosol)
   Genes: udk [HBOR_RS06125]

40. ATP:cytidine 5'-phosphotransferase (rxn00365_c0), EC 2.7.1.-, 2.7.1.213, 2.7.1.48
   ATP + Cytidine <-> ADP + CMP + H+  (cytosol)
   Genes: udk [HBOR_RS06125]

41. Cytidine aminohydrolase (rxn01368_c0), EC 3.5.4.5
   H2O + H+ + Cytidine -> NH3 + Uridine  (cytosol)
   Genes: cdd [HBOR_RS07935]

42. P1,P4-bis(5'-uridyl)-tetraphosphate uridylohydrolase (rxn00714_c0), EC 3.6.1.17
   H2O + UppppU -> UTP + H+ + UMP  (cytosol)
   Genes: HBOR_RS00400

43. hydrogen-carbonate:L-glutamine amido-ligase (ADP-forming, carbamate-phosphorylating) (rxn00414_c0), EC 6.3.5.5
   H2O + 2 ATP + L-Glutamine + H2CO3 -> 2 ADP + Phosphate + L-Glutamate + 2 H+ + Carbamoylphosphate  (cytosol)
   Genes: carA [HBOR_RS04365] and carB [HBOR_RS03800]

44. Carbamoyl-phosphate:L-aspartate carbamoyltransferase (rxn01018_c0), EC 2.1.3.2
   L-Aspartate + Carbamoylphosphate -> Phosphate + H+ + N-Carbamoyl-L-aspartate  (cytosol)
   Genes: pyrB [HBOR_RS08590] or pyrI [HBOR_RS08585]

Genes: cmk, ndk, HBOR_RS05505, pyrF, pyrE, HBOR_RS01910, udk, HBOR_RS10425, HBOR_RS06780, truA, upp, HBOR_RS04580, pyrB, pyrI, HBOR_RS00400, dcd, carA, carB, HBOR_RS07940, HBOR_RS04640, cdd, HBOR_RS16690, HBOR_RS16695, surE, HBOR_RS02660, tmk, HBOR_RS03680, HBOR_RS11765, HBOR_RS16635, HBOR_RS10235, HBOR_RS18930, HBOR_RS10840, HBOR_RS16735, HBOR_RS10670, HBOR_RS15930, thyA